A KEGG organism pathway
Organism: Spirosoma oryzicola (Prokaryotes > Bacteria > Bacteroidota > Spirosoma)
Derived from the reference map by orthology, which does not show that the pathway is active here.

Reaction sequence 1
(1) D-Glucose 1-phosphate => dTDP-glucose. dTTP + D-Glucose 1-phosphate <=> Diphosphate + dTDP-glucose (R02328, EC 2.7.7.24). Catalysed by glucose-1-phosphate thymidylyltransferase: rfbA (LQ777_02660).
(2) dTDP-glucose => dTDP-4-oxo-6-deoxy-D-glucose. dTDP-glucose <=> dTDP-4-oxo-6-deoxy-D-glucose + H2O (R06513, EC 4.2.1.46). Catalysed by dTDP-glucose 4,6-dehydratase: rfbB (LQ777_02665), LQ777_20370.
(3) dTDP-4-oxo-6-deoxy-D-glucose <=> dTDP-4-dehydro-beta-L-rhamnose (R06514, EC 5.1.3.13). Catalysed by dTDP-4-dehydrorhamnose 3,5-epimerase: rfbC (LQ777_18055), rfbC (LQ777_22480).
(4) dTDP-4-dehydro-beta-L-rhamnose => dTDP-L-rhamnose. dTDP-L-rhamnose + NADP+ <=> dTDP-4-dehydro-beta-L-rhamnose + NADPH + H+ (R02777, EC 1.1.1.133). Catalysed by dTDP-4-dehydrorhamnose reductase: LQ777_21480, LQ777_30025.

Further reactions
D-Glucose 1-phosphate <=> D-Glucose 6-phosphate (R08639, EC 5.4.2.2). Catalysed by phosphoglucomutase: LQ777_04085.
1D-myo-Inositol 3-phosphate => myo-Inositol. 1D-myo-Inositol 3-phosphate + H2O <=> myo-Inositol + Orthophosphate (R01187, EC 3.1.3.25). Catalysed by myo-inositol-1(or 4)-monophosphatase: LQ777_09550, LQ777_24445.
myo-Inositol => 2,4,6/3,5-Pentahydroxycyclohexanone. myo-Inositol + NAD+ <=> 2,4,6/3,5-Pentahydroxycyclohexanone + NADH + H+ (R01183, EC 1.1.1.18). Catalysed by myo-inositol 2-dehydrogenase / D-chiro-inositol 1-dehydrogenase: LQ777_22140.
D-Glucose => D-Glucose 6-phosphate. ATP + D-Glucose <=> ADP + D-Glucose 6-phosphate (R00299, EC 2.7.1.2). Catalysed by glucokinase: LQ777_17350, LQ777_18660, LQ777_23665, LQ777_25055.

Name of this pathway: Streptomycin biosynthesis - Spirosoma oryzicola
KEGG pathway soq00521
Class: Metabolism > Biosynthesis of other secondary metabolites

Modules complete in this genome
dTDP-L-Rha biosynthesis, Glc-1P => dTDP-L-Rha (M00793)
